# Protein modification > phosphorylation > CMGC protein kinase superfamily > CK-II protein kinase heterodimer

Organism: Arabidopsis thaliana
Source: MapMan bin assignment (PLAZA 5.0)

Protein modification > phosphorylation > CMGC protein kinase superfamily > CK-II protein kinase heterodimer > catalytic subunit alpha (4):
AT2G23070, CKA1, CKA2, CKA3

Protein modification > phosphorylation > CMGC protein kinase superfamily > CK-II protein kinase heterodimer > regulatory subunit beta (4):
CKB3 CKB4 CKB2 CKB1

Identifier: 18.4.3.9
Parent bin: Protein modification > phosphorylation > CMGC protein kinase superfamily
Child terms with annotated genes: Protein modification > phosphorylation > CMGC protein kinase superfamily > CK-II protein kinase heterodimer > catalytic subunit alpha (4); Protein modification > phosphorylation > CMGC protein kinase superfamily > CK-II protein kinase heterodimer > regulatory subunit beta (4)
